Glycerophospholipid metabolism in Ectothiorhodosinus mongolicus

Class: Membrane lipid metabolism. Proteins placed by automatic annotation (unreviewed entries).

Member: glycerol-3-phosphate dehydrogenase [NAD(P)(+)] (EC 1.1.1.94); glycerol-3-phosphate dehydrogenase (NAD(+)) (EC 1.1.1.8). Genes: gpsA (SAMN05216526_0982, A0A1R3VVD8)
  sn-glycerol 3-phosphate + NAD(+) = dihydroxyacetone phosphate + NADH + H(+) [RHEA:11092]
  sn-glycerol 3-phosphate + NADP(+) = dihydroxyacetone phosphate + NADPH + H(+) [RHEA:11096]
